Monoterpenoid biosynthesis in Aggregatibacter kilianii
Subsystem of 2025884.3 (emmamglass/ProbioticsAndWomensHealth), a genome-scale metabolic model of Aggregatibacter kilianii. It holds 4 reactions and 1 gene.
The model file names no subsystems; reactions are grouped by the subsystem or pathway that their identifiers have in BiGG, VMH, KEGG or MetaCyc, so a group may be only a fragment of its pathway.

reaction | equation | compartment | EC | gene rule | PMID
(-)-Limonene,NADPH:oxygen oxidoreductase (6-hydroxylating) | Limonene + NADPH + O2 + H+ → (-)-trans-Carveol + H2O + NADP | cytosol | 1.14.13.48 | ag:AAC25032 | -
Carveol Dehydrogenase | NADP + (-)-trans-Carveol ⇌ Carvol + NADPH + H+ | cytosol | 1.1.1.243 | ag:AAC25032 | -
(-)-Limonene,NADPH:oxygen oxidoreductase (7-hydroxylating) | NADPH + O2 + H+ + Limonene → Perillyl alcohol + H2O + NADP | cytosol | 1.14.13.49 | ag:AAC25032 | -
Geranyl-Diphosphate Diphosphate-Lyase [Cyclizing, (-)-Endo-Fenchol-Forming] | H2O + Geranyldiphosphate ⇌ Fenchyl alcohol + PPi + H+ | cytosol | 4.2.3.10 | - | -